Pathway: pentose phosphate pathway - oxidative phase
Species: Sus scrofa
Database: Rat Genome Database Pathway Ontology annotations
Description: The oxidative (linear) phase of the pentose phosphate pathway involves the oxidation and decarboxylation of glucose-6-phosphate to produce the 5 carbon sugar ribulose-5-phosphate with the generation of NADPH.
Identifier: PW:0000573
Parent terms: is a glucose oxidation pathway; part of pentose phosphate pathway
Evidence codes: ISO sequence orthology

Genes annotated directly (3):
- PGD (phosphogluconate dehydrogenase): ISO PMID:15466941
- PGLS (6-phosphogluconolactonase): ISO PMID:971315
- G6PD (glucose-6-phosphate dehydrogenase): ISO PMID:15466941
